EMBL GEMs Fimbriiglobus ruber SP5: Transport
Organism: Fimbriiglobus ruber SP5
57 reactions and 25 genes.
The model file names no subsystems; reactions are grouped by the subsystem or pathway that their identifiers have in BiGG, VMH, KEGG or MetaCyc, so a group may be only a fragment of its pathway.

1. 2 Phosphoglycolate transport inout via proton symport
   H+ [extracellular space] + 2-Phosphoglycolate [extracellular space] <-> 2-Phosphoglycolate [cytosol] + H+ [cytosol]

2. Adenosine transport in via proton symport
   Adenosine [extracellular space] + H+ [extracellular space] -> Adenosine [cytosol] + H+ [cytosol]
   Genes: WP_088258441.1 or WP_088259534.1

3. L-arabinose transport via proton symport
   L-Arabinose [extracellular space] + H+ [extracellular space] <-> L-Arabinose [cytosol] + H+ [cytosol]
   Genes: WP_088259851.1

4. L aspartate reversible transport via proton symport
   L-Aspartate [extracellular space] + H+ [extracellular space] <-> L-Aspartate [cytosol] + H+ [cytosol]
   Genes: WP_088259719.1

5. R R  butanediol transport
   R R 2 3 Butanediol [cytosol] <-> R R 2 3 Butanediol [extracellular space]

6. Butanesulfonate transport via ABC system
   ATP [cytosol] + H2O [cytosol] + Butanesulfonate [extracellular space] -> ADP [cytosol] + H+ [cytosol] + Phosphate [cytosol] + Butanesulfonate [cytosol]

7. Calcium efflux  via ABC system, EC 3.6.3, 3.6.3.8
   ATP [cytosol] + Calcium [cytosol] + H2O [cytosol] -> ADP [cytosol] + H+ [cytosol] + Phosphate [cytosol] + Calcium [extracellular space]
   Genes: WP_088252487.1

8. Calcium transport inout via proton antiporter
   Calcium [cytosol] + H+ [extracellular space] <-> H+ [cytosol] + Calcium [extracellular space]
   Genes: WP_088258702.1

9. Cadmium transport out via ABC system, EC 3.6.3.46
   ATP [cytosol] + Cadmium [cytosol] + H2O [cytosol] -> ADP [cytosol] + H+ [cytosol] + Phosphate [cytosol] + Cadmium [extracellular space]
   Genes: WP_088253000.1

10. Choline transport via ABC system
   ATP [cytosol] + H2O [cytosol] + Choline [extracellular space] -> ADP [cytosol] + Choline [cytosol] + H+ [cytosol] + Phosphate [cytosol]
   Genes: WP_088258905.1 and WP_088260297.1

11. Choline sulfate transport in via ABC system
   ATP [cytosol] + H2O [cytosol] + Choline sulfate [extracellular space] -> ADP [cytosol] + H+ [cytosol] + Phosphate [cytosol] + Choline sulfate [cytosol]

12. Cobalt (Co+2) transport via diffusion (extracellular to cytoplasm)
   Co2+ [cytosol] <-> Co2+ [extracellular space]

13. Cytidine transport in via proton symport
   Cytidine [extracellular space] + H+ [extracellular space] -> Cytidine [cytosol] + H+ [cytosol]
   Genes: WP_088258441.1 or WP_088259534.1

14. Diacetyl transport out via proton antiport
   H+ [extracellular space] + Diacetyl [cytosol] -> H+ [cytosol] + Diacetyl [extracellular space]

15. Dodecanoate transport via proton symport
   Dodecanoate (n-C12:0) [periplasm] + H+ [periplasm] -> Dodecanoate (n-C12:0) [cytosol] + H+ [cytosol]

16. Ethanesulfonate transport via ABC system
   ATP [cytosol] + H2O [cytosol] + Ethanesulfonate [extracellular space] -> ADP [cytosol] + H+ [cytosol] + Phosphate [cytosol] + Ethanesulfonate [cytosol]

17. Iron (II) transport via ABC system
   ATP [cytosol] + H2O [cytosol] + Fe2+ [extracellular space] -> ADP [cytosol] + Fe2+ [cytosol] + H+ [cytosol] + Phosphate [cytosol]

18. D-fructose transport via PEP:Pyr PTS
   Phosphoenolpyruvate [cytosol] + D-Fructose [extracellular space] -> D-Fructose 1-phosphate [cytosol] + Pyruvate [cytosol]
   Genes: WP_088251733.1

19. D-galactonate transport via proton symport, reversible
   D-Galactonate [extracellular space] + H+ [extracellular space] <-> D-Galactonate [cytosol] + H+ [cytosol]
   Genes: WP_088260758.1

20. Galactarate transport in via proton symport
   H+ [extracellular space] + D Galactarate [extracellular space] -> H+ [cytosol] + D Galactarate [cytosol]
   Genes: WP_088260758.1

21. D galactose transport in via proton symport
   D-Galactose [extracellular space] + H+ [extracellular space] -> D-Galactose [cytosol] + H+ [cytosol]
   Genes: WP_088259851.1

22. D-galacturonate transport via proton symport, reversible
   D-Galacturonate [extracellular space] + H+ [extracellular space] <-> D-Galacturonate [cytosol] + H+ [cytosol]
   Genes: WP_088252337.1 or WP_088258350.1

23. D-gluconate transport via proton symport, reversible
   D-Gluconate [extracellular space] + H+ [extracellular space] <-> D-Gluconate [cytosol] + H+ [cytosol]

24. D-glucuronate transport via proton symport, reversible
   D-Glucuronate [extracellular space] + H+ [extracellular space] <-> D-Glucuronate [cytosol] + H+ [cytosol]
   Genes: WP_088252337.1 or WP_088258350.1

25. L glutamate transport via proton symport  reversible
   L-Glutamate [extracellular space] + H+ [extracellular space] <-> L-Glutamate [cytosol] + H+ [cytosol]
   Genes: WP_088259719.1

26. Glycerol 3 phosphate transport in via proton symport
   Glycerol 3-phosphate [extracellular space] + H+ [extracellular space] -> Glycerol 3-phosphate [cytosol] + H+ [cytosol]
   Genes: WP_088260113.1

27. Glycerol-3-phosphate : phosphate antiporter
   Phosphate [cytosol] + Glycerol 3-phosphate [extracellular space] -> Glycerol 3-phosphate [cytosol] + Phosphate [extracellular space]
   Genes: WP_088260113.1

28. Hexadecanoate transport via proton symport
   H+ [periplasm] + Hexadecanoate (n-C16:0) [periplasm] -> H+ [cytosol] + Hexadecanoate (n-C16:0) [cytosol]

29. Hexanesulfonate transport via ABC system
   ATP [cytosol] + H2O [cytosol] + Hexanesulfonate [extracellular space] -> ADP [cytosol] + H+ [cytosol] + Phosphate [cytosol] + Hexanesulfonate [cytosol]

30. Inosine transport in via proton symport
   H+ [extracellular space] + Inosine [extracellular space] -> H+ [cytosol] + Inosine [cytosol]
   Genes: WP_088258441.1

31. Isethionate transport via ABC system
   ATP [cytosol] + H2O [cytosol] + Isethionate [extracellular space] -> ADP [cytosol] + H+ [cytosol] + Phosphate [cytosol] + Isethionate [cytosol]

32. D malate transport in via proton symport
   H+ [extracellular space] + D-Malate [extracellular space] -> H+ [cytosol] + D-Malate [cytosol]

33. Maltohexaose transport via ABC system
   ATP [cytosol] + H2O [cytosol] + Maltohexaose [extracellular space] -> ADP [cytosol] + H+ [cytosol] + Maltohexaose [cytosol] + Phosphate [cytosol]

34. Magnesium transport in/out via permease (no H+)
   Magnesium [extracellular space] -> Magnesium [cytosol]
   Genes: WP_088257518.1 or WP_088258021.1

35. Manganese transport via ABC system, EC 3.6.3.35
   ATP [cytosol] + H2O [cytosol] + Mn2+ [extracellular space] -> ADP [cytosol] + H+ [cytosol] + Mn2+ [cytosol] + Phosphate [cytosol]
   Genes: WP_088253693.1

36. Manganese transport in via proton symport
   H+ [extracellular space] + Mn2+ [extracellular space] -> H+ [cytosol] + Mn2+ [cytosol]
   Genes: WP_088256912.1

37. Sodium proton antiporter (H:NA is 2)
   Sodium [cytosol] + 2 H+ [extracellular space] -> 2 H+ [cytosol] + Sodium [extracellular space]
   Genes: WP_088253683.1

38. O-antigen unit (O5) translocase
   H+ [periplasm] + Undecaprenyl diphosphate galactose-rhamnose-mannose-abequose-acetyl [cytosol] -> H+ [cytosol] + Undecaprenyl diphosphate galactose-rhamnose-mannose-abequose-acetyl [periplasm]

39. O-antigen unit (O5) translocase
   Undecaprenyl diphosphate galactose-rhamnose-mannose-abequose-acetyl [periplasm] -> Undecaprenyl diphosphate galactose-rhamnose-mannose-abequose-acetyl [extracellular space]

40. Octadecanoate transport via proton symport
   H+ [periplasm] + Octadecanoate (n-C18:0) [periplasm] -> H+ [cytosol] + Octadecanoate (n-C18:0) [cytosol]

41. Phosphate transport via ABC system, EC 3.6.3.27
   ATP [cytosol] + H2O [cytosol] + Phosphate [extracellular space] -> ADP [cytosol] + H+ [cytosol] + 2 Phosphate [cytosol]
   Genes: WP_088257832.1

42. L-proline transport via ABC system
   ATP [cytosol] + H2O [cytosol] + L-Proline [extracellular space] -> ADP [cytosol] + H+ [cytosol] + Phosphate [cytosol] + L-Proline [cytosol]
   Genes: WP_088258905.1 and WP_088260297.1

43. Raffinose transport in via proton symport
   H+ [extracellular space] + Raffinose [extracellular space] -> H+ [cytosol] + Raffinose [cytosol]

44. Spermidine transport via ABC system, EC 3.6.3.31
   ATP [cytosol] + H2O [cytosol] + Spermidine [extracellular space] -> ADP [cytosol] + H+ [cytosol] + Phosphate [cytosol] + Spermidine [cytosol]

45. Sulfur diffusion
   Sulfur [extracellular space] <-> Sulfur [cytosol]
   Genes: none (spontaneous)

46. Succinate efflux via proton symport
   H+ [cytosol] + Succinate [cytosol] -> H+ [extracellular space] + Succinate [extracellular space]
   Genes: WP_088259005.1

47. Tartrate/succinate antiporter
   Succinate [cytosol] + L-tartrate [extracellular space] <-> L-tartrate [cytosol] + Succinate [extracellular space]

48. Sucrose transport via PEP:Pyr PTS
   Phosphoenolpyruvate [cytosol] + Sucrose [extracellular space] -> Pyruvate [cytosol] + Sucrose 6-phosphate [cytosol]

49. Sulfoacetate transport via ABC system
   ATP [cytosol] + H2O [cytosol] + Sulfoacetate [extracellular space] -> ADP [cytosol] + H+ [cytosol] + Phosphate [cytosol] + Sulfoacetate [cytosol]

50. Thymidine transport in via proton symport
   H+ [extracellular space] + Thymidine [extracellular space] -> H+ [cytosol] + Thymidine [cytosol]
   Genes: WP_088258441.1 or WP_088259534.1

51. Tetradecanoate transport via proton symport
   H+ [periplasm] + Tetradecanoate (n-C14:0) [periplasm] -> H+ [cytosol] + Tetradecanoate (n-C14:0) [cytosol]

52. Trithionate transport
   Trithionate [extracellular space] -> Trithionate [periplasm]

53. D-xylose transport via ABC system
   ATP [cytosol] + H2O [cytosol] + D-Xylose [extracellular space] -> ADP [cytosol] + H+ [cytosol] + Phosphate [cytosol] + D-Xylose [cytosol]
   Genes: WP_088260831.1 and WP_088260832.1 and WP_088260932.1

54. D-xylose transport in via proton symport
   H+ [extracellular space] + D-Xylose [extracellular space] -> H+ [cytosol] + D-Xylose [cytosol]
   Genes: WP_088259851.1

55. Zinc transport via ABC system, EC 3.6.3.5
   ATP [cytosol] + H2O [cytosol] + Zinc [extracellular space] -> ADP [cytosol] + H+ [cytosol] + Phosphate [cytosol] + Zinc [cytosol]
   Genes: WP_088253693.1

56. Copper transport via ABC system, EC 3.6.3.4
   ATP [cytosol] + H2O [cytosol] + Cu2+ [extracellular space] -> ADP [cytosol] + Cu2+ [cytosol] + H+ [cytosol] + Phosphate [cytosol]

57. Copper export via ATPase, EC 3.6.3.4
   ATP [cytosol] + Cu2+ [cytosol] + H2O [cytosol] -> ADP [cytosol] + H+ [cytosol] + Phosphate [cytosol] + Cu2+ [extracellular space]
   Genes: WP_088252096.1 or WP_088253000.1